Purine metabolism - Pelosinus fermentans
KEGG pathway pft00230
Organism: Pelosinus fermentans (Prokaryotes > Bacteria > other Bacillota > Pelosinus)
The steps and any description are KEGG's general ones. This genome's genes are matched to them by orthology.
Class: Metabolism > Nucleotide metabolism

Guanine ribonucleotide biosynthesis, IMP => GDP,GTP (module M00050, complete in this genome)
Step 1: IMP => Xanthosine 5'-phosphate. IMP + NAD+ + H2O <=> Xanthosine 5'-phosphate + NADH + H+ (R01130, EC 1.1.1.205). Catalysed by IMP dehydrogenase: JBW_00891, JBW_02252.
Step 2: Xanthosine 5'-phosphate => GMP. ATP + Xanthosine 5'-phosphate + Ammonia <=> AMP + Diphosphate + GMP (R01230, EC 6.3.5.2). Catalysed by GMP synthase (glutamine-hydrolysing): JBW_02988. Alternatively: ATP + Xanthosine 5'-phosphate + L-Glutamine + H2O <=> AMP + Diphosphate + GMP + L-Glutamate (R01231, EC 6.3.5.2). Catalysed by GMP synthase (glutamine-hydrolysing): JBW_02988.
Step 3: GMP <=> GDP. ATP + GMP <=> ADP + GDP (R00332, EC 2.7.4.8). Catalysed by guanylate kinase: JBW_03625, JBW_02071, JBW_00484.
Step 4: GDP <=> GTP. ATP + GDP <=> ADP + GTP (R00330, EC 2.7.4.6). Catalysed by nucleoside-diphosphate kinase: JBW_02099.

Adenine ribonucleotide biosynthesis, IMP => ADP,ATP (module M00049, complete in this genome)
Step 1: IMP => N6-(1,2-Dicarboxyethyl)-AMP. GTP + IMP + L-Aspartate <=> GDP + Orthophosphate + N6-(1,2-Dicarboxyethyl)-AMP (R01135, EC 6.3.4.4). Catalysed by adenylosuccinate synthase: JBW_04720.
Step 2: N6-(1,2-Dicarboxyethyl)-AMP => AMP. N6-(1,2-Dicarboxyethyl)-AMP <=> Fumarate + AMP (R01083, EC 4.3.2.2). Catalysed by adenylosuccinate lyase: JBW_01849.
Step 3: AMP <=> ADP. ATP + AMP <=> 2 ADP (R00127, EC 2.7.4.3). Catalysed by adenylate kinase: JBW_03862.
Step 4: ADP <=> ATP. ATP + NDP <=> ADP + Nucleoside triphosphate (R00331, EC 2.7.4.6). Catalysed by nucleoside-diphosphate kinase: JBW_02099.

De novo purine biosynthesis, PRPP + glutamine => IMP (module M00048, partly present)
Step 1: 5-Phospho-alpha-D-ribose 1-diphosphate + L-Glutamine => 5-Phosphoribosylamine. 5-Phosphoribosylamine + Diphosphate + L-Glutamate <=> L-Glutamine + 5-Phospho-alpha-D-ribose 1-diphosphate + H2O (R01072, EC 2.4.2.14). Catalysed by amidophosphoribosyltransferase: JBW_02971.
Step 2: 5-Phosphoribosylamine => 5'-Phosphoribosylglycinamide. ATP + 5-Phosphoribosylamine + Glycine <=> ADP + Orthophosphate + 5'-Phosphoribosylglycinamide (R04144, EC 6.3.4.13). Catalysed by phosphoribosylamine---glycine ligase: JBW_02967.
Step 3: 5'-Phosphoribosylglycinamide => 5'-Phosphoribosyl-N-formylglycinamide. 10-Formyltetrahydrofolate + 5'-Phosphoribosylglycinamide <=> Tetrahydrofolate + 5'-Phosphoribosyl-N-formylglycinamide (R04325, EC 2.1.2.2). Catalysed by phosphoribosylglycinamide formyltransferase 1: JBW_02969.
Step 4: 5'-Phosphoribosyl-N-formylglycinamide => 2-(Formamido)-N1-(5'-phosphoribosyl)acetamidine. ATP + 5'-Phosphoribosyl-N-formylglycinamide + L-Glutamine + H2O <=> ADP + Orthophosphate + 2-(Formamido)-N1-(5'-phosphoribosyl)acetamidine + L-Glutamate (R04463, EC 6.3.5.3). Catalysed by phosphoribosylformylglycinamidine synthase: JBW_04181.
Step 5: 2-(Formamido)-N1-(5'-phosphoribosyl)acetamidine => Aminoimidazole ribotide. ATP + 2-(Formamido)-N1-(5'-phosphoribosyl)acetamidine <=> ADP + Orthophosphate + Aminoimidazole ribotide (R04208, EC 6.3.3.1). Catalysed by phosphoribosylformylglycinamidine cyclo-ligase: JBW_02970.
Step 6: Aminoimidazole ribotide => 5-Carboxyamino-1-(5-phospho-D-ribosyl)imidazole. Reaction R07404. No gene is listed for this step.
Step 7: 5-Carboxyamino-1-(5-phospho-D-ribosyl)imidazole <=> 1-(5-Phospho-D-ribosyl)-5-amino-4-imidazolecarboxylate (R07405, EC 5.4.99.18). Catalysed by 5-(carboxyamino)imidazole ribonucleotide mutase: JBW_02973.
Step 8: 1-(5-Phospho-D-ribosyl)-5-amino-4-imidazolecarboxylate <=> 1-(5'-Phosphoribosyl)-5-amino-4-(N-succinocarboxamide)-imidazole. ATP + 1-(5-Phospho-D-ribosyl)-5-amino-4-imidazolecarboxylate + L-Aspartate <=> ADP + Orthophosphate + 1-(5'-Phosphoribosyl)-5-amino-4-(N-succinocarboxamide)-imidazole (R04591, EC 6.3.2.6). Catalysed by phosphoribosylaminoimidazole-succinocarboxamide synthase: JBW_02972.
Step 9: 1-(5'-Phosphoribosyl)-5-amino-4-(N-succinocarboxamide)-imidazole <=> 1-(5'-Phosphoribosyl)-5-amino-4-imidazolecarboxamide. 1-(5'-Phosphoribosyl)-5-amino-4-(N-succinocarboxamide)-imidazole <=> Fumarate + 1-(5'-Phosphoribosyl)-5-amino-4-imidazolecarboxamide (R04559, EC 4.3.2.2). Catalysed by adenylosuccinate lyase: JBW_01849.
Step 10: 1-(5'-Phosphoribosyl)-5-amino-4-imidazolecarboxamide => 1-(5'-Phosphoribosyl)-5-formamido-4-imidazolecarboxamide. 10-Formyltetrahydrofolate + 1-(5'-Phosphoribosyl)-5-amino-4-imidazolecarboxamide <=> Tetrahydrofolate + 1-(5'-Phosphoribosyl)-5-formamido-4-imidazolecarboxamide (R04560, EC 2.1.2.3). Catalysed by phosphoribosylaminoimidazolecarboxamide formyltransferase / IMP cyclohydrolase: JBW_02968.
Step 11: 1-(5'-Phosphoribosyl)-5-formamido-4-imidazolecarboxamide <=> IMP. IMP + H2O <=> 1-(5'-Phosphoribosyl)-5-formamido-4-imidazolecarboxamide (R01127, EC 3.5.4.10). Catalysed by phosphoribosylaminoimidazolecarboxamide formyltransferase / IMP cyclohydrolase: JBW_02968.

Adenine ribonucleotide degradation, AMP => Urate (module M00958, partly present)
Step 1: AMP => IMP. Reaction R00181. No gene is listed for this step.
Step 2: IMP => Inosine. IMP + H2O <=> Inosine + Orthophosphate (R01126, EC 3.1.3.5). Catalysed by 5'-nucleotidase: JBW_01180; 5'/3'-nucleotidase: JBW_02261.
Step 3: From the substrate of step 1: AMP => Adenosine. AMP + H2O <=> Adenosine + Orthophosphate (R00183, EC 3.1.3.5). Catalysed by 5'-nucleotidase: JBW_01180; 5'/3'-nucleotidase: JBW_02261.
Step 4: Adenosine => Inosine. Adenosine + H2O <=> Inosine + Ammonia (R01560, EC 3.5.4.4). Catalysed by purine-nucleoside/S-methyl-5'-thioadenosine phosphorylase / adenosine deaminase: JBW_02050.
Step 5: Inosine <=> Hypoxanthine. Inosine + Orthophosphate <=> Hypoxanthine + alpha-D-Ribose 1-phosphate (R01863, EC 2.4.2.1). Catalysed by purine-nucleoside phosphorylase: JBW_02983; purine-nucleoside/S-methyl-5'-thioadenosine phosphorylase / adenosine deaminase: JBW_02050; purine/pyrimidine-nucleoside phosphorylase: JBW_01112, JBW_03053.
Step 6: Hypoxanthine => Xanthine. Hypoxanthine + NAD+ + H2O <=> Xanthine + NADH + H+ (R01768, EC 1.17.1.4). Catalysed by xanthine dehydrogenase FAD-binding subunit: JBW_02541.
Step 7: Xanthine => Urate. Xanthine + NAD+ + H2O <=> Urate + NADH + H+ (R02103, EC 1.17.1.4). Catalysed by xanthine dehydrogenase FAD-binding subunit: JBW_02541.

Guanine ribonucleotide degradation, GMP => Urate (module M00959, partly present)
Step 1: GMP => Guanosine. GMP + H2O <=> Guanosine + Orthophosphate (R01227, EC 3.1.3.5). Catalysed by 5'-nucleotidase: JBW_01180; 5'/3'-nucleotidase: JBW_02261.
Step 2: Guanosine <=> Guanine. Guanosine + Orthophosphate <=> Guanine + alpha-D-Ribose 1-phosphate (R02147, EC 2.4.2.1). Catalysed by purine-nucleoside phosphorylase: JBW_02983; purine-nucleoside/S-methyl-5'-thioadenosine phosphorylase / adenosine deaminase: JBW_02050; purine/pyrimidine-nucleoside phosphorylase: JBW_01112, JBW_03053.
Step 3: Guanine => Xanthine. Guanine + H2O <=> Xanthine + Ammonia (R01676, EC 3.5.4.3). Catalysed by guanine deaminase: JBW_02539.
Step 4: Xanthine => Urate. Reaction R02103 (JBW_02541), as in step 7 of module M00958.

Further reactions
* D-Ribose 5-phosphate => 5-Phospho-alpha-D-ribose 1-diphosphate. ATP + D-Ribose 5-phosphate <=> AMP + 5-Phospho-alpha-D-ribose 1-diphosphate (R01049, EC 2.7.6.1). Catalysed by ribose-phosphate pyrophosphokinase: JBW_00523.
* 1-(5'-Phosphoribosyl)-5-amino-4-imidazolecarboxamide <=> 5-Amino-4-imidazolecarboxyamide. 1-(5'-Phosphoribosyl)-5-amino-4-imidazolecarboxamide + Diphosphate <=> 5-Amino-4-imidazolecarboxyamide + 5-Phospho-alpha-D-ribose 1-diphosphate (R04378, EC 2.4.2.7). Catalysed by adenine phosphoribosyltransferase: JBW_02479.
* Hypoxanthine => IMP. IMP + Diphosphate <=> Hypoxanthine + 5-Phospho-alpha-D-ribose 1-diphosphate (R01132, EC 2.4.2.8). Catalysed by hypoxanthine phosphoribosyltransferase: JBW_03947.
* Adenine <=> Deoxyadenosine. Deoxyadenosine + Orthophosphate <=> Adenine + 2-Deoxy-D-ribose 1-phosphate (R02557, EC 2.4.2.1). Catalysed by purine-nucleoside phosphorylase: JBW_02983.
* dAMP <=> dADP. ATP + dAMP <=> ADP + dADP (R01547, EC 2.7.4.3). Catalysed by adenylate kinase: JBW_03862.
* dADP <=> dATP. ATP + dADP <=> ADP + dATP (R01137, EC 2.7.4.6). Catalysed by nucleoside-diphosphate kinase: JBW_02099.
* dAMP <=> Deoxyadenosine. dAMP + H2O <=> Deoxyadenosine + Orthophosphate (R02088, EC 3.1.3.5). Catalysed by 5'-nucleotidase: JBW_01180; 5'/3'-nucleotidase: JBW_02261.
* Deoxyinosine <=> Hypoxanthine. Deoxyinosine + Orthophosphate <=> Hypoxanthine + 2-Deoxy-D-ribose 1-phosphate (R02748, EC 2.4.2.1). Catalysed by purine-nucleoside phosphorylase: JBW_02983.
* AMP <=> Adenine. AMP + Diphosphate <=> Adenine + 5-Phospho-alpha-D-ribose 1-diphosphate (R00190, EC 2.4.2.7). Catalysed by adenine phosphoribosyltransferase: JBW_02479.
* Adenosine <=> Adenine. Adenosine + Orthophosphate <=> Adenine + alpha-D-Ribose 1-phosphate (R01561, EC 2.4.2.1). Catalysed by purine-nucleoside phosphorylase: JBW_02983; purine-nucleoside/S-methyl-5'-thioadenosine phosphorylase / adenosine deaminase: JBW_02050; purine/pyrimidine-nucleoside phosphorylase: JBW_01112, JBW_03053.
* Xanthine => Xanthosine 5'-phosphate. Xanthosine 5'-phosphate + Diphosphate <=> Xanthine + 5-Phospho-alpha-D-ribose 1-diphosphate (R02142, EC 2.4.2.22, 2.4.2.8). Catalysed by hypoxanthine phosphoribosyltransferase: JBW_03947; xanthine phosphoribosyltransferase: JBW_00202, JBW_03022.
* Xanthosine 5'-phosphate => Xanthosine. Xanthosine 5'-phosphate + H2O <=> Xanthosine + Orthophosphate (R02719, EC 3.1.3.5). Catalysed by 5'-nucleotidase: JBW_01180; 5'/3'-nucleotidase: JBW_02261.
* Xanthosine <=> Xanthine. Xanthosine + Orthophosphate <=> Xanthine + alpha-D-Ribose 1-phosphate (R02297, EC 2.4.2.1). Catalysed by purine-nucleoside phosphorylase: JBW_02983; purine/pyrimidine-nucleoside phosphorylase: JBW_01112, JBW_03053.
* Carbamoyl phosphate => HCO3- + Ammonia. ATP + Ammonia + HCO3- <=> ADP + Carbamoyl phosphate + H2O (R00150, EC 2.7.2.2). Catalysed by carbamate kinase: JBW_02531.
* ADP => P1,P4-Bis(5'-adenosyl)tetraphosphate. ADP + ATP <=> Orthophosphate + P1,P4-Bis(5'-adenosyl)tetraphosphate (R00126, EC 2.7.7.53). Catalysed by ATP adenylyltransferase: JBW_01007.
* ATP => dATP. ATP + Formate <=> dATP + CO2 + H2O (R11634, EC 1.1.98.6). Catalysed by ribonucleoside-triphosphate reductase (formate): JBW_01131, JBW_02048.
* Guanine => GMP. GMP + Diphosphate <=> Guanine + 5-Phospho-alpha-D-ribose 1-diphosphate (R01229, EC 2.4.2.22, 2.4.2.8). Catalysed by hypoxanthine phosphoribosyltransferase: JBW_03947; xanthine phosphoribosyltransferase: JBW_00202, JBW_03022.
* dGDP <=> dGTP. ATP + dGDP <=> ADP + dGTP (R01857, EC 2.7.4.6). Catalysed by nucleoside-diphosphate kinase: JBW_02099.
* dGTP => dGMP. dGTP + H2O <=> dGMP + Diphosphate (R01855, EC 3.6.1.-). Catalysed by XTP/dITP diphosphohydrolase: JBW_01506.
* dGMP <=> Deoxyguanosine. dGMP + H2O <=> Deoxyguanosine + Orthophosphate (R01968, EC 3.1.3.5). Catalysed by 5'-nucleotidase: JBW_01180; 5'/3'-nucleotidase: JBW_02261.
* dGMP <=> dGDP. ATP + dGMP <=> ADP + dGDP (R02090, EC 2.7.4.8). Catalysed by guanylate kinase: JBW_03625, JBW_02071, JBW_00484.
* N6-Succino-2-amino-2'-deoxyadenylate => dZMP. N6-Succino-2-amino-2'-deoxyadenylate <=> dZMP + Fumarate (R12851, EC 4.3.2.2). Catalysed by adenylosuccinate lyase: JBW_01849.
* dZMP => dZDP. dZMP + ATP <=> dZDP + ADP (R12852, EC 2.7.4.8). Catalysed by guanylate kinase: JBW_03625, JBW_02071, JBW_00484.
* dZDP => dZTP. dZDP + ATP <=> dZTP + ADP (R12853, EC 2.7.4.6). Catalysed by nucleoside-diphosphate kinase: JBW_02099.
* Deoxyguanosine <=> Guanine. Deoxyguanosine + Orthophosphate <=> Guanine + 2-Deoxy-D-ribose 1-phosphate (R01969, EC 2.4.2.1). Catalysed by purine-nucleoside phosphorylase: JBW_02983.
* dGTP => Deoxyguanosine. dGTP + H2O <=> Deoxyguanosine + Triphosphate (R01856, EC 3.1.5.1). Catalysed by dGTPase: JBW_01898.
* GTP => Guanosine 3'-diphosphate 5'-triphosphate. ATP + GTP <=> AMP + Guanosine 3'-diphosphate 5'-triphosphate (R00429, EC 2.7.6.5). Catalysed by GTP diphosphokinase / guanosine-3',5'-bis(diphosphate) 3'-diphosphatase: JBW_02478.
* Guanosine 3'-diphosphate 5'-triphosphate <=> Guanosine 3',5'-bis(diphosphate). Guanosine 3'-diphosphate 5'-triphosphate + H2O <=> Guanosine 3',5'-bis(diphosphate) + Orthophosphate (R03409, EC 3.6.1.11, 3.6.1.40). Catalysed by exopolyphosphatase / guanosine-5'-triphosphate,3'-diphosphate pyrophosphatase: JBW_04556.
* Guanosine 3',5'-bis(diphosphate) <=> GDP. Guanosine 3',5'-bis(diphosphate) + H2O <=> GDP + Diphosphate (R00336, EC 3.1.7.2). Catalysed by GTP diphosphokinase / guanosine-3',5'-bis(diphosphate) 3'-diphosphatase: JBW_02478.
* GTP => dGTP. GTP + Formate <=> dGTP + CO2 + H2O (R11633, EC 1.1.98.6). Catalysed by ribonucleoside-triphosphate reductase (formate): JBW_01131, JBW_02048.
* IDP <=> ITP. ATP + IDP <=> ADP + ITP (R00722, EC 2.7.4.6). Catalysed by nucleoside-diphosphate kinase: JBW_02099.
* ITP => IMP. ITP + H2O <=> IMP + Diphosphate (R00720, EC 3.6.1.66). Catalysed by XTP/dITP diphosphohydrolase: JBW_01506.
* ADP-ribose => D-Ribose 5-phosphate. ADP-ribose + H2O <=> AMP + D-Ribose 5-phosphate (R01054, EC 3.6.1.13, 3.6.1.-). Catalysed by ADP-ribose diphosphatase: JBW_02423.
* alpha-D-Ribose 1-phosphate <=> D-Ribose 5-phosphate (R01057, EC 5.4.2.2, 5.4.2.7). Catalysed by phosphoglucomutase: JBW_04249; phosphopentomutase: JBW_02555; phosphomannomutase / phosphoglucomutase: JBW_04424.
* XTP => Xanthosine 5'-phosphate. XTP + H2O <=> Xanthosine 5'-phosphate + Diphosphate (R02720, EC 3.6.1.66). Catalysed by XTP/dITP diphosphohydrolase: JBW_01506.
* dIDP <=> dITP. ATP + dIDP <=> ADP + dITP (R03530, EC 2.7.4.6). Catalysed by nucleoside-diphosphate kinase: JBW_02099.
* dITP => 2'-Deoxyinosine 5'-phosphate. dITP + H2O <=> 2'-Deoxyinosine 5'-phosphate + Diphosphate (R03531, EC 3.6.1.66). Catalysed by XTP/dITP diphosphohydrolase: JBW_01506.
* 2',3'-Cyclic AMP => 3'-AMP. 2',3'-Cyclic AMP + H2O <=> 3'-AMP (R03537, EC 3.1.4.16). Catalysed by 2',3'-cyclic-nucleotide 2'-phosphodiesterase: JBW_02309.
* 3'-AMP => Adenosine. 3'-AMP + H2O <=> Adenosine + Orthophosphate (R01562, EC 3.1.3.6). Catalysed by 5'/3'-nucleotidase: JBW_02261.
* 2',3'-Cyclic GMP => Guanosine 3'-phosphate. 2',3'-Cyclic GMP + H2O <=> Guanosine 3'-phosphate (R05135, EC 3.1.4.16). Catalysed by 2',3'-cyclic-nucleotide 2'-phosphodiesterase: JBW_02309.
* Guanosine 3'-phosphate => Guanosine. Guanosine 3'-phosphate + H2O <=> Guanosine + Orthophosphate (R02148, EC 3.1.3.6). Catalysed by 5'/3'-nucleotidase: JBW_02261.
* Sulfate => Adenylyl sulfate. ATP + Sulfate <=> Diphosphate + Adenylyl sulfate (R00529, EC 2.7.7.4). Catalysed by sulfate adenylyltransferase subunit 1: JBW_03274; sulfate adenylyltransferase subunit 2: JBW_03275.
* Adenylyl sulfate => P1,P4-Bis(5'-adenosyl)tetraphosphate. Adenylyl sulfate + ATP <=> Sulfate + P1,P4-Bis(5'-adenosyl)tetraphosphate (R01618, EC 2.7.7.53). Catalysed by ATP adenylyltransferase: JBW_01007.

Compounds on the reference map, across all species
ATP; ADP; CO2; Ammonia; AMP; GDP; Glycine; DNA; GTP; RNA; Glyoxylate; 3'-Phosphoadenylyl sulfate; Adenosine 3',5'-bisphosphate; Sulfate; L-Glutamine; ITP; Urea; IDP; D-Ribose 5-phosphate; 5-Phospho-alpha-D-ribose 1-diphosphate; IMP; dATP; GMP; Adenine; Carbamoyl phosphate; dADP; Oxalate; Adenosine; Adenylyl sulfate; Guanine; Hypoxanthine; dGTP; HCO3-; Inosine; ADP-ribose; Deoxyguanosine; dAMP; dGDP; dGMP; Urate; Xanthine; Guanosine; Allantoate; Deoxyadenosine; 3',5'-Cyclic AMP; (S)-Ureidoglycolate; alpha-D-Ribose 1-phosphate; Xanthosine 5'-phosphate; XTP; Oxalureate; 3',5'-Cyclic GMP; Guanosine 3',5'-bis(diphosphate); P1,P4-Bis(5'-adenosyl)tetraphosphate; P1,P4-Bis(5'-guanosyl) tetraphosphate; dIDP; dITP; 3'-AMP; Oxamate; Xanthosine; (S)-Ureidoglycine; (R)(-)-Allantoin; (S)-Allantoin; 2',3'-Cyclic AMP; N-Formiminoglycine; 5-Phosphoribosylamine; Aminoimidazole ribotide; Adenosine tetraphosphate; Inosine 5'-tetraphosphate; N6-(1,2-Dicarboxyethyl)-AMP; 5'-Phosphoribosylglycinamide; 5-Amino-4-imidazolecarboxyamide; 5'-Phosphoribosyl-N-formylglycinamide; P1,P4-Bis(5'-xanthosyl) tetraphosphate; Guanosine 3'-diphosphate 5'-triphosphate; 2-(Formamido)-N1-(5'-phosphoribosyl)acetamidine; 1-(5'-Phosphoribosyl)-5-amino-4-imidazolecarboxamide; 1-(5'-Phosphoribosyl)-5-formamido-4-imidazolecarboxamide; 1-(5-Phospho-D-ribosyl)-5-amino-4-imidazolecarboxylate; 1-(5'-Phosphoribosyl)-5-amino-4-(N-succinocarboxamide)-imidazole; 5-Aminoimidazole; Deoxyinosine; Urate-3-ribonucleoside; 5-Ureido-4-imidazole carboxylate; 5-Amino-4-imidazole carboxylate; Acetyl adenylate; Guanosine 3'-phosphate; 2',3'-Cyclic GMP; Imidazolone; 2'-Deoxyinosine 5'-phosphate; P1,P3-Bis(5'-adenosyl) triphosphate; 5'-Benzoylphosphoadenosine; 5'-Butyrylphosphoinosine; 5-Hydroxyisourate; 5-Hydroxy-2-oxo-4-ureido-2,5-dihydro-1H-imidazole-5-carboxylate; 5-Carboxyamino-1-(5-phospho-D-ribosyl)imidazole; N6-Succino-2-amino-2'-deoxyadenylate; dZMP; dZDP; dZTP; 8-Hydroxyadenine; 2,8-Dihydroxyadenine

Modules complete in this genome
* Adenine ribonucleotide biosynthesis, IMP => ADP,ATP (M00049)
* Guanine ribonucleotide biosynthesis, IMP => GDP,GTP (M00050)
* PRPP biosynthesis, ribose-5P => PRPP (M00005)

Related pathways
* Pentose phosphate pathway; Arginine biosynthesis; Alanine, aspartate and glutamate metabolism; Glycine, serine and threonine metabolism; Histidine metabolism; Glyoxylate and dicarboxylate metabolism; Thiamine metabolism; Riboflavin metabolism; Folate biosynthesis
